# Cell cycle organisation > DNA replication > elongation > DNA-tracking platform > PCNA sliding clamp loader complex > component RFC1

Organism: Triticum dicoccoides
Source: MapMan bin assignment (PLAZA 5.0)

Genes assigned to this bin (2):
- TRIDC7AG053900
- TRIDC7BG046650

Identifier: 13.2.3.4.2.1
Parent bin: Cell cycle organisation > DNA replication > elongation > DNA-tracking platform > PCNA sliding clamp loader complex
